Photosynthesis > photophosphorylation > chlororespiration > NADH dehydrogenase-like (NDH) complex > lumen subcomplex L > component PnsL4
Avicennia marina, MapMan bin assignment (PLAZA 5.0)

Identifier: 1.1.8.1.4.4
Parent bin: Photosynthesis > photophosphorylation > chlororespiration > NADH dehydrogenase-like (NDH) complex > lumen subcomplex L

Genes assigned to this bin (1):
- MSTRG.3797
